Organism: Selaginella moellendorffii
Source: MapMan bin assignment (PLAZA 5.0)

Genes assigned to this bin (1):
- SMO137G0069

MapMan bin: Protein homeostasis > ubiquitin-proteasome system > 26S proteasome > 20S core particle > alpha-type components > component alpha type-7
Identifier: 19.2.5.1.1.7
Parent bin: Protein homeostasis > ubiquitin-proteasome system > 26S proteasome > 20S core particle > alpha-type components
